One subsystem of Gut microbiome atlas model msp_1023, a genome-scale metabolic model of unclassified Candidatus Gastranaerophilales (metagenomic species pangenome msp_1023): 3 reactions.
The model file names no subsystems; reactions are grouped by the subsystem or pathway that their identifiers have in BiGG, VMH, KEGG or MetaCyc, so a group may be only a fragment of its pathway.

- D-fructose-1,6-bisphosphate <-> Glycerone-phosphate + Glyceraldehyde3-phosphate in the cytosol. D-Fructose-1,6-bisphosphate D-glyceraldehyde-3-phosphate-lyase (EC 4.1.2.13), no gene assigned.
- Coenzyme F420 + H2 -> Reduced coenzyme F420 in the cytosol. Hydrogen:(acceptor) oxidoreductase (EC 1.12.98.1), no gene assigned.
- H2O + Formylmethanofuran <-> Formate + Methanofuran in the cytosol. rxn07849 (EC 1.2.99.5), no gene assigned.

Subsystem: Methane metabolism